A KEGG organism pathway
Organism: Sorex fumeus (smoky shrew) (Eukaryotes > Animals > Mammals > Eulipotyphla)
Derived from the reference map by orthology, which does not show that the pathway is active here.

Interactions and regulation (reference wiring, genes placed by orthology):
  Key: -> activation, -| inhibition, => induced expression, =| repressed expression, --- binding, -+- dissociation, ..> indirect effect, -/- lost interaction, ... state change.
  AMFR -> the complex of RPS27A group (RPS27A, UBB, UBC, 130022959 [RP-S27Ae]) + MFN1 group (MFN1, MFN2, RHOT1, RHOT2, FKBP8, TOMM70) (ubiquitination)
  SMURF2/SMURF1 -> the complex of RPS27A group + MFN1 group (ubiquitination)
  TRAF2 -> the complex of RPS27A group + MFN1 group (ubiquitination)
  MARCHF5 -> the complex of RPS27A group + MFN1 group (ubiquitination)
  AMBRA1 -> PINK1; HUWE1
  PINK1 -> 130017139 [BCL2L1]/130030294 [BCL2L1] (phosphorylation)
  130017139 [BCL2L1]/130030294 [BCL2L1] -| PGAM5/130033353 [PGAM5]
  PGAM5/130033353 [PGAM5] -| FUNDC1/130032738 [FUNDC1] (dephosphorylation)
  FUNDC1/130032738 [FUNDC1] --- GABARAP group (GABARAP, GABARAPL1, GABARAPL2, MAP1LC3A, MAP1LC3B, 130044747 [GABARAP])
  HUWE1 -> the complex of RPS27A group + MFN1 group (ubiquitination)
  the complex of PINK1 + TOMM40/TOMM40L + TOMM70 + TOMM20/TOMM20L + TOMM7 -> SIAH1/130039407 [SIAH1]/130045229 [SIAH1]; ARIH1; BECN2/BECN1
  the complex of PINK1 + TOMM40/TOMM40L + TOMM70 + TOMM20/TOMM20L + TOMM7 -> PRKN (phosphorylation)
  ARIH1 -> the complex of RPS27A group + MFN1 group (ubiquitination)
  SIAH1/130039407 [SIAH1]/130045229 [SIAH1] -> the complex of RPS27A group + MFN1 group (ubiquitination)
  PRKN -> the complex of RPS27A group + MFN1 group (ubiquitination)
  PRKN -| MFN2
  MFN2 --- OPA1
  MUL1 -> the complex of RPS27A group + MFN1 group (ubiquitination)
  TBK1 -> SQSTM1; CALCOCO2; OPTN (phosphorylation)
  CALCOCO2 --- GABARAP group
  SQSTM1 --- GABARAP group
  OPTN --- GABARAP group
  USP8 -> PRKN
  USP15 -| MFN1 group
  MFN1 group --- TAX1BP1; SQSTM1; CALCOCO2; OPTN; NBR1
  TAX1BP1 --- GABARAP group
  NBR1 --- GABARAP group
  USP30 -| MFN1 group
  CSNK2A1 group (CSNK2A1, CSNK2A2, CSNK2B, 130017031 [CSNK2A], 130030156 [CSNK2A], 130038334 [CSNK2A], 130038339 [CSNK2A], 130038341 [CSNK2A], 130038342 [CSNK2A], 130038343 [CSNK2A], 130038344 [CSNK2A], 130038345 [CSNK2A], 130038346 [CSNK2A], 130038347 [CSNK2A], 130038350 [CSNK2A]) -| FUNDC1/130032738 [FUNDC1] (phosphorylation)
  SRC -| FUNDC1/130032738 [FUNDC1] (phosphorylation)
  ULK1 -> FUNDC1/130032738 [FUNDC1]; BNIP3; BNIP3L/130020007 [BNIP3L] (phosphorylation)
  BNIP3L/130020007 [BNIP3L] --- GABARAP group
  BNIP3 --- GABARAP group
  EIF2AK3 phosphorylates EIF2S1
  EIF2S1 -> ATF4
  ATF4 => PRKN
  HRAS group (HRAS, KRAS, NRAS, MRAS, RRAS, RRAS2) -> HIF1A (indirect effect)
  HIF1A => BNIP3; BNIP3L/130020007 [BNIP3L]
  MAPK10 group (MAPK10, MAPK9, TMPRSS12, MAPK8) -> JUN (phosphorylation)
  E2F1 => BNIP3
  RELA =| BNIP3
  FKBP8 --- GABARAP group
  MUL1 --- GABARAP group
  SAMM50 --- GABARAP group
  PHB2/130039956 [PHB2] --- GABARAP group
  NLRX1 --- GABARAP group
  MTX2/MTX3/MTX1 --- GABARAP group
  SP1 => BNIP3L/130020007 [BNIP3L]
  TP53 => BNIP3L/130020007 [BNIP3L]
  RABGEF1 -> RAB5A/RAB5B/RAB5C
  the complex of MON1A/MON1B + CCZ1 -> RAB7A/RAB7B
  PRKN -> MITF; TFE3 (indirect effect)
  FIS1 -> TBC1D15/TBC1D17
  TBC1D15/TBC1D17 -> RAB7A/RAB7B

Genes:
  HRAS (130039909): GTPase HRas isoform X1 [K02833]
  130022959: ubiquitin-40S ribosomal protein S27a-like [K02977]
  RPS27A (130032486): ubiquitin-ribosomal protein eS31 fusion protein [K02977]
  130017031: casein kinase II subunit alpha-like [K03097; EC 2.7.11.1]
  CSNK2A1 (130017162): (RefSeq) casein kinase II subunit alpha isoform X1 [K03097; EC 2.7.11.1]
  130030156: casein kinase II subunit alpha isoform X1 [K03097; EC 2.7.11.1]
  130038334: casein kinase II subunit alpha-like [K03097; EC 2.7.11.1]
  130038339: casein kinase II subunit alpha-like [K03097; EC 2.7.11.1]
  130038341: casein kinase II subunit alpha-like [K03097; EC 2.7.11.1]
  130038342: casein kinase II subunit alpha-like [K03097; EC 2.7.11.1]
  130038343: casein kinase II subunit alpha-like [K03097; EC 2.7.11.1]
  130038344: casein kinase II subunit alpha-like [K03097; EC 2.7.11.1]
  130038345: casein kinase II subunit alpha-like [K03097; EC 2.7.11.1]
  130038346: casein kinase II subunit alpha-like [K03097; EC 2.7.11.1]
  130038347: casein kinase II subunit alpha-like [K03097; EC 2.7.11.1]
  130038350: casein kinase II subunit alpha-like [K03097; EC 2.7.11.1]
  CSNK2A2 (130044072): (RefSeq) casein kinase II subunit alpha' [K03097; EC 2.7.11.1]
  CSNK2B (130035541): casein kinase II subunit beta [K03115]
  TRAF2 (130040883): (RefSeq) TNF receptor-associated factor 2 isoform X1 [K03173; EC 2.3.2.27]
  EIF2S1 (130041839): (RefSeq) eukaryotic translation initiation factor 2 subunit 1 [K03237]
  ATF4 (130044847): cyclic AMP-dependent transcription factor ATF-4 [K04374]
  MAPK10 (130020584): (RefSeq) mitogen-activated protein kinase 10 isoform X1 [K04440; EC 2.7.11.24]
  MAPK9 (130024883): (RefSeq) mitogen-activated protein kinase 9 isoform X1 [K04440; EC 2.7.11.24]
  TMPRSS12 (130029124): (RefSeq) LOW QUALITY PROTEIN: transmembrane protease serine 12 [K04440; EC 2.7.11.24]
  MAPK8 (130038554): (RefSeq) mitogen-activated protein kinase 8 isoform X1 [K04440; EC 2.7.11.24]
  JUN (130031088): transcription factor AP-1 [K04448]
  TP53 (130024222): tumor protein p53 [K04451]
  130039407: E3 ubiquitin-protein ligase SIAH1B-like [K04506; EC 2.3.2.27]
  SIAH1 (130043543): (RefSeq) E3 ubiquitin-protein ligase SIAH1 [K04506; EC 2.3.2.27]
  130045229: E3 ubiquitin-protein ligase SIAH1A-like [K04506; EC 2.3.2.27]
  PRKN (130034797): (RefSeq) E3 ubiquitin-protein ligase parkin [K04556; EC 2.3.2.31]
  130017139: bcl-2-like protein 1 [K04570]
  130030294: bcl-2-like protein 1 [K04570]
  SMURF2 (130035392): (RefSeq) E3 ubiquitin-protein ligase SMURF2 [K04678; EC 2.3.2.26]
  SMURF1 (130036614): (RefSeq) E3 ubiquitin-protein ligase SMURF1 isoform X1 [K04678; EC 2.3.2.26]
  SP1 (130029194): transcription factor Sp1 [K04684]
  RELA (130040016): transcription factor p65 [K04735]
  TBK1 (130038863): (RefSeq) serine/threonine-protein kinase TBK1 isoform X1 [K05410; EC 2.7.11.10]
  PINK1 (130031740): (RefSeq) serine/threonine-protein kinase PINK1, mitochondrial [K05688; EC 2.7.11.1]
  SRC (130030056): (RefSeq) proto-oncogene tyrosine-protein kinase Src isoform X1 [K05704; EC 2.7.10.2]
  MFN2 (130020305): (RefSeq) mitofusin-2 [K06030; EC 3.6.5.-]
  SAMM50 (130016341): outer membrane protein insertion porin family [K07277]
  KRAS (130042439): GTPase KRas isoform X1 [K07827]
  NRAS (130015763): GTPase NRas [K07828]
  RRAS (130044030): (RefSeq) ras-related protein R-Ras [K07829]
  RRAS2 (130025224): (RefSeq) ras-related protein R-Ras2 [K07830]
  MRAS (130030753): (RefSeq) ras-related protein M-Ras [K07831]
  RHOT1 (130035322): (RefSeq) mitochondrial Rho GTPase 1 isoform X1 [K07870; EC 3.6.5.-]
  RHOT2 (130042898): (RefSeq) mitochondrial Rho GTPase 2 isoform X1 [K07871; EC 3.6.5.-]
  RAB5A (130037585): (RefSeq) ras-related protein Rab-5A [K07887]
  RAB5B (130029163): (RefSeq) ras-related protein Rab-5B [K07888]
  RAB5C (130035410): (RefSeq) ras-related protein Rab-5C [K07889]
  RAB7A (130037492): (RefSeq) ras-related protein Rab-7a [K07897; EC 3.6.5.2]
  RAB7B (130028422): (RefSeq) ras-related protein Rab-7b [K07898]
  HIF1A (130041149): hypoxia-inducible factor 1 alpha [K08268]
  BECN2 (130016221): (RefSeq) beclin-2 [K08334]
  BECN1 (130035352): (RefSeq) beclin-1 [K08334]
  GABARAP (130024244): (RefSeq) gamma-aminobutyric acid receptor-associated protein [K08341]
  GABARAPL1 (130026095): (RefSeq) gamma-aminobutyric acid receptor-associated protein-like 1 [K08341]
  GABARAPL2 (130044114): (RefSeq) gamma-aminobutyric acid receptor-associated protein-like 2 [K08341]
  130044747: gamma-aminobutyric acid receptor-associated protein-like 2 [K08341]
  UBC (130039512): ubiquitin B/C [K08770]
  UBB (130043940): ubiquitin B/C [K08770]
  EIF2AK3 (130026354): (RefSeq) eukaryotic translation initiation factor 2-alpha kinase 3 isoform X1 [K08860; EC 2.7.11.1]
  TFE3 (130036765): transcription factor E3 [K09105]
  FOXO3 (130033373): forkhead box protein O3 [K09408]
  MITF (130017328): microphthalmia-associated transcription factor [K09455]
  FKBP8 (130028588): (RefSeq) peptidyl-prolyl cis-trans isomerase FKBP8 isoform X1 [K09574; EC 5.2.1.8]
  MAP1LC3A (130030274): (RefSeq) microtubule-associated proteins 1A/1B light chain 3A [K10435]
  MAP1LC3B (130044312): (RefSeq) microtubule-associated proteins 1A/1B light chain 3B [K10435]
  HUWE1 (130038216): (RefSeq) E3 ubiquitin-protein ligase HUWE1 [K10592; EC 2.3.2.26]
  AMFR (130043921): (RefSeq) E3 ubiquitin-protein ligase AMFR [K10636; EC 2.3.2.36]
  MARCHF5 (130038643): (RefSeq) E3 ubiquitin-protein ligase MARCHF5 [K10660; EC 2.3.2.27]
  TOMM40 (130043264): mitochondrial import receptor subunit TOM40 [K11518]
  TOMM40L (130045074): mitochondrial import receptor subunit TOM40 [K11518]
  USP8 (130043071): (RefSeq) ubiquitin carboxyl-terminal hydrolase 8 [K11839; EC 3.4.19.12]
  USP30 (130023911): (RefSeq) ubiquitin carboxyl-terminal hydrolase 30 [K11851; EC 3.4.19.12]
  ARIH1 (130036892): (RefSeq) E3 ubiquitin-protein ligase ARIH1 [K11968; EC 2.3.2.31]
  NLRX1 (130016934): NLR family member X1 [K12653]
  VCP (130026364): (RefSeq) transitional endoplasmic reticulum ATPase isoform X1 [K13525]
  SQSTM1 (130024876): (RefSeq) sequestosome-1 isoform X1 [K14381]
  BNIP3 (130015986): (RefSeq) BCL2/adenovirus E1B 19 kDa protein-interacting protein 3 [K15464]
  130020007: BCL2/adenovirus E1B 19 kDa protein-interacting protein 3-like [K15465]
  BNIP3L (130028357): (RefSeq) BCL2/adenovirus E1B 19 kDa protein-interacting protein 3-like isoform X1 [K15465]
  PGAM5 (130024783): (RefSeq) serine\/threonine-protein phosphatase PGAM5, mitochondrial isoform X1 [K15637; EC 3.1.3.16]
  130033353: serine\/threonine-protein phosphatase PGAM5, mitochondrial-like [K15637; EC 3.1.3.16]
  MUL1 (130031362): (RefSeq) mitochondrial ubiquitin ligase activator of NFKB 1 [K15688; EC 2.3.2.27]
  OPA1 (130030622): (RefSeq) dynamin-like 120 kDa protein, mitochondrial isoform X1 [K17079; EC 3.6.5.5]
  PHB2 (130016178): prohibitin 2 [K17081]
  130039956: prohibitin 2 [K17081]
  E2F1 (130030292): transcription factor E2F1 [K17454]
  TOMM70 (130018575): mitochondrial import receptor subunit TOM70 [K17768]
  TOMM20 (130022910): mitochondrial import receptor subunit TOM20 [K17770]
  TOMM20L (130041180): mitochondrial import receptor subunit TOM20 [K17770]
  TOMM7 (130027423): (RefSeq) mitochondrial import receptor subunit TOM7 homolog [K17771]
  MTX2 (130019630): metaxin [K17776]
  MTX3 (130021748): metaxin [K17776]
  MTX1 (130032136): metaxin [K17776]
  ATG9A (130020980): (RefSeq) autophagy-related protein 9A [K17907]
  ATG9B (130042690): (RefSeq) autophagy-related protein 9B [K17907]
  FIS1 (130017504): mitochondrial fission 1 protein [K17969]
  AMBRA1 (130016652): (RefSeq) activating molecule in BECN1-regulated autophagy protein 1 isoform X1 [K17985]
  130032738: FUN14 domain-containing protein 1-like [K17986]
  FUNDC1 (130039343): (RefSeq) FUN14 domain-containing protein 1 [K17986]
  NBR1 (130035947): (RefSeq) next to BRCA1 gene 1 protein isoform X1 [K17987]
  TBC1D17 (130043793): (RefSeq) TBC1 domain family member 17 [K19945]
  OPTN (130023940): (RefSeq) optineurin [K19946]
  RABGEF1 (130044947): (RefSeq) rab5 GDP/GTP exchange factor [K20131]
  TBC1D15 (130038851): (RefSeq) TBC1 domain family member 15 [K20168]
  MON1A (130037335): (RefSeq) vacuolar fusion protein MON1 homolog A isoform X1 [K20195]
  MON1B (130044058): (RefSeq) vacuolar fusion protein MON1 homolog B [K20195]
  USP15 (130026823): (RefSeq) ubiquitin carboxyl-terminal hydrolase 15 isoform X1 [K21343; EC 3.4.19.12]
  TAX1BP1 (130027757): (RefSeq) tax1-binding protein 1 [K21347]
  CALCOCO2 (130035430): (RefSeq) calcium-binding and coiled-coil domain-containing protein 2 [K21348]
  MFN1 (130018299): mitofusin 1 [K21356; EC 3.6.5.-]
  ULK1 (130024770): (RefSeq) serine/threonine-protein kinase ULK1 [K21357; EC 2.7.11.1]
  CCZ1 (130036621): (RefSeq) vacuolar fusion protein CCZ1 homolog [K27045]

This pathway is Mitophagy - animal - Sorex fumeus (smoky shrew).
KEGG pathway sfum04137
Class: Cellular Processes > Transport and catabolism
